EMBL GEMs Desulfitobacterium dichloroeliminans LMG P 21439: Murein Recycling
Organism: Desulfitobacterium dichloroeliminans LMG P 21439
15 reactions and 13 genes.
The model file names no subsystems; reactions are grouped by the subsystem or pathway that their identifiers have in BiGG, VMH, KEGG or MetaCyc, so a group may be only a fragment of its pathway.

reaction | equation | compartment | EC | gene rule | PMID
D-alanine-D-alanine dipeptidase | D-Alanyl-D-alanine + H2O → 2 D-Alanine | cytosol | 3.4.13.22 | WP_015261962.1 | -
Murein D,D-endopeptidase (murein4px4px4p) (periplasm) | H2O + Three disacharide linked murein units (tetrapeptide crosslinked tetrapeptide (A2pm->D-ala) & tetrapeptide corsslinked tetrapeptide (A2pm->D-ala)) (middle of chain) → Three disacharide linked murein units (tetrapeptide crosslinked tetrapeptide (A2pm->D-ala), one uncrosslinked tetrapaptide) (middle of chain) | periplasm | - | - | -
Murein lytic transglycosylase (murein4px4p4p) (periplasm) | Three disacharide linked murein units (tetrapeptide crosslinked tetrapeptide (A2pm->D-ala), one uncrosslinked tetrapaptide) (middle of chain) → N-Acetyl-D-glucosamine(anhydrous)N-Acetylmuramyl-tetrapeptide + Two disacharide linked murein units, tetrapeptide corsslinked tetrapeptide (A2pm->D-ala) (middle of chain) | periplasm | - | WP_015262089.1 or WP_015263217.1 | -
N-Acetyl-D-glucosamine(anhydrous)N-Acetylmuramyl-tetrapeptide amidase (periplasm) | N-Acetyl-D-glucosamine(anhydrous)N-Acetylmuramyl-tetrapeptide + H2O → L-alanine-D-glutamate-meso-2,6-diaminoheptanedioate-D-alanine + N-Acetyl-D-glucosamine(anhydrous)N-Acetylmuramic acid | periplasm | - | WP_015262268.1 or WP_015263731.1 | -
Tetrapeptide (LalaDgluMdapDala) transport via ABC system (periplasm) | ATP [cytosol] + H2O [cytosol] + L-alanine-D-glutamate-meso-2,6-diaminoheptanedioate-D-alanine [periplasm] → L-alanine-D-glutamate-meso-2,6-diaminoheptanedioate-D-alanine [cytosol] + ADP [cytosol] + H+ [cytosol] + Phosphate [cytosol] | several | - | WP_015261023.1 and WP_015262517.1 and WP_015262519.1 and WP_015262520.1 and WP_015262521.1 | -
Tetrapeptide L,D-carboxypeptidase | L-alanine-D-glutamate-meso-2,6-diaminoheptanedioate-D-alanine + H2O → L-alanine-D-glutamate-meso-2,6-diaminoheptanedioate + D-Alanine | cytosol | - | - | -
UDP-N-acetylmuramate:L-alanyl-gamma-D-glutamyl-meso-diaminopimelate ligase | L-alanine-D-glutamate-meso-2,6-diaminoheptanedioate + ATP + UDP-N-acetylmuramate → ADP + H+ + Phosphate + UDP-N-acetylmuramoyl-L-alanyl-D-gamma-glutamyl-meso-2,6-diaminopimelate | cytosol | - | - | -
Murein D,D-endopeptidase (murein4px4p) (periplasm) | H2O + Two disacharide linked murein units, tetrapeptide corsslinked tetrapeptide (A2pm->D-ala) (middle of chain) → Two linked disacharide tetrapeptide murein units (uncrosslinked, middle of chain) | periplasm | - | - | -
Murein lytic transglycosylase (murein4p4p) (periplasm) | Two linked disacharide tetrapeptide murein units (uncrosslinked, middle of chain) → 2 N-Acetyl-D-glucosamine(anhydrous)N-Acetylmuramyl-tetrapeptide | periplasm | - | WP_015262089.1 or WP_015263217.1 | -
Murein L,D-endopeptidase (murein3px3p) (periplasm) | H2O + Two disacharide linked murein units, tripeptide crosslinked tripeptide (A2pm->A2pm) (middle of chain) → Two linked disacharide tripeptide murein units (uncrosslinked, middle of chain) | periplasm | - | WP_015263741.1 or WP_015263801.1 or WP_041219466.1 | -
Murein lytic transglycosylase (murein3p3p) (periplasm) | Two linked disacharide tripeptide murein units (uncrosslinked, middle of chain) → 2 N-Acetyl-D-glucosamine(anhydrous)N-Acetylmuramyl-tripeptide | periplasm | - | WP_015262089.1 or WP_015263217.1 | -
N-Acetyl-D-glucosamine(anhydrous)N-Acetylmuramyl-tripeptide amidase (periplasm) | N-Acetyl-D-glucosamine(anhydrous)N-Acetylmuramyl-tripeptide + H2O → L-alanine-D-glutamate-meso-2,6-diaminoheptanedioate + N-Acetyl-D-glucosamine(anhydrous)N-Acetylmuramic acid | periplasm | - | WP_015262268.1 or WP_015263731.1 | -
Tripeptide (LalaDgluMdap) transport via ABC system (periplasm) | ATP [cytosol] + H2O [cytosol] + L-alanine-D-glutamate-meso-2,6-diaminoheptanedioate [periplasm] → L-alanine-D-glutamate-meso-2,6-diaminoheptanedioate [cytosol] + ADP [cytosol] + H+ [cytosol] + Phosphate [cytosol] | several | - | WP_015261023.1 and WP_015262517.1 and WP_015262519.1 and WP_015262520.1 and WP_015262521.1 | -
Murein L,D-endopeptidase (murein5px3p) (periplasm) | H2O + Two disacharide linked murein units, pentapeptide corsslinked tripeptide (A2pm->A2pm) (middle of chain) → Two linked disacharide pentapeptide and tripeptide murein units (uncrosslinked, middle of chain) | periplasm | - | WP_015263741.1 or WP_015263801.1 or WP_041219466.1 | -
Murein lytic transglycosylase (murein4p3p) (periplasm) | Two linked disacharide tetrapeptide and tripeptide murein units (uncrosslinked, middle of chain) → N-Acetyl-D-glucosamine(anhydrous)N-Acetylmuramyl-tripeptide + N-Acetyl-D-glucosamine(anhydrous)N-Acetylmuramyl-tetrapeptide | periplasm | - | WP_015262089.1 or WP_015263217.1 | -